A KEGG organism pathway
Organism: Neorhizobium galegae bv. officinalis bv. officinalis HAMBI 1141 (Prokaryotes > Bacteria > Alphaproteobacteria > Neorhizobium)
Derived from the reference map by orthology, which does not show that the pathway is active here.

Reaction sequence 1:
1) Acetyl-CoA <=> Acetyl phosphate. Acetyl-CoA + Orthophosphate <=> CoA + Acetyl phosphate (R00230, EC 2.3.1.8). Catalysed by phosphate acetyltransferase: RG1141_CH03490.
2) Acetyl phosphate <=> Acetate. ATP + Acetate <=> ADP + Acetyl phosphate (R00315, EC 2.7.2.1). Catalysed by acetate kinase: RG1141_CH03480.

Further reactions:
* L-Glutamate => 2-Oxoglutarate. L-Glutamate + NAD+ + H2O <=> 2-Oxoglutarate + Ammonia + NADH + H+ (R00243, EC 1.4.1.2). Catalysed by glutamate dehydrogenase: RG1141_CH39620.
* Taurine => 5-L-Glutamyl-taurine. (5-L-Glutamyl)-peptide + Taurine <=> Peptide + 5-L-Glutamyl-taurine (R01687, EC 2.3.2.2). Catalysed by gamma-glutamyltranspeptidase / glutathione hydrolase: RG1141_CH11470, RG1141_CH14550, RG1141_PA00490, RG1141_PA03820, RG1141_PA04800.
* L-Alanine <=> Pyruvate. L-Alanine + NAD+ + H2O <=> Pyruvate + Ammonia + NADH + H+ (R00396, EC 1.4.1.1). Catalysed by alanine dehydrogenase: RG1141_CH13500.

Name of this pathway: Taurine and hypotaurine metabolism - Neorhizobium galegae bv. officinalis bv. officinalis HAMBI 1141
KEGG pathway ngl00430
Class: Metabolism > Metabolism of other amino acids

Modules complete in this genome:
* Phosphate acetyltransferase-acetate kinase pathway, acetyl-CoA => acetate (M00579)
